L-valine biosynthesis in Listeria fleischmannii 1991

Class: Amino-acid biosynthesis. Proteins placed by automatic annotation (unreviewed entries).

Sub-pathway: L-valine from pyruvate
Step 1 of 4: acetolactate synthase (EC 2.2.1.6). Genes: X560_1421 (A0A0J8G9R6), X560_1420 (A0A0J8J587)
  2 pyruvate + H(+) = (2S)-2-acetolactate + CO2 [RHEA:25249]
Step 2 of 4: ketol-acid reductoisomerase (NADP(+)) (EC 1.1.1.86); ketol-acid reductoisomerase [NAD(P)(+)] (EC 1.1.1.383). Genes: ilvC (X560_1419, A0A0J8G9Z4)
  (2R)-2,3-dihydroxy-3-methylbutanoate + NADP(+) = (2S)-2-acetolactate + NADPH + H(+) [RHEA:22068]
  (2R,3R)-2,3-dihydroxy-3-methylpentanoate + NADP(+) = (S)-2-ethyl-2-hydroxy-3-oxobutanoate + NADPH + H(+) [RHEA:13493]
Step 3 of 4: dihydroxy-acid dehydratase (EC 4.2.1.9). Genes: ilvD (X560_1422, A0A0J8GFE8)
  (2R)-2,3-dihydroxy-3-methylbutanoate = 3-methyl-2-oxobutanoate + H2O [RHEA:24809]
  (2R,3R)-2,3-dihydroxy-3-methylpentanoate = (S)-3-methyl-2-oxopentanoate + H2O [RHEA:27694]
Step 4 of 4: branched-chain-amino-acid transaminase (EC 2.6.1.42). Genes: X560_1932 (A0A0J8J318)
  L-leucine + 2-oxoglutarate = 4-methyl-2-oxopentanoate + L-glutamate [RHEA:18321]
  L-isoleucine + 2-oxoglutarate = (S)-3-methyl-2-oxopentanoate + L-glutamate [RHEA:24801]
  L-valine + 2-oxoglutarate = 3-methyl-2-oxobutanoate + L-glutamate [RHEA:24813]
